A KEGG organism pathway
Organism: Olea europaea var. sylvestris (wild olive) (Eukaryotes > Plants > Eudicots > Olive family)
Projected from a reference pathway through KEGG orthologs, so not all of it need apply to this organism.

## Reactions
Formononetin => 2'-Hydroxyformononetin. Formononetin + [Reduced NADPH---hemoprotein reductase] + Oxygen <=> 2'-Hydroxyformononetin + [Oxidized NADPH---hemoprotein reductase] + H2O (R06560, EC 1.14.14.89, 1.14.14.90). Catalysed by isoflavone/4'-methoxyisoflavone 2'-hydroxylase: 111367220.
Daidzein => 2'-Hydroxydaidzein. Daidzein + [Reduced NADPH---hemoprotein reductase] + Oxygen <=> 2'-Hydroxydaidzein + [Oxidized NADPH---hemoprotein reductase] + H2O (R06606, EC 1.14.14.90). Catalysed by isoflavone/4'-methoxyisoflavone 2'-hydroxylase: 111367220.
Pseudobaptigenin => 2',7-Dihydroxy-4',5'-methylenedioxyisoflavone. Pseudobaptigenin + [Reduced NADPH---hemoprotein reductase] + Oxygen <=> 2',7-Dihydroxy-4',5'-methylenedioxyisoflavone + [Oxidized NADPH---hemoprotein reductase] + H2O (R07746, EC 1.14.14.90). Catalysed by isoflavone/4'-methoxyisoflavone 2'-hydroxylase: 111367220.
Liquiritigenin => 7,4'-Dihydroxyflavone. Liquiritigenin + [Reduced NADPH---hemoprotein reductase] + Oxygen <=> 7,4'-Dihydroxyflavone + [Oxidized NADPH---hemoprotein reductase] + 2 H2O (R12277, EC 1.14.19.76). Catalysed by flavone synthase II: 111402974.
Naringenin => Apigenin. Naringenin + [Reduced NADPH---hemoprotein reductase] + Oxygen <=> Apigenin + [Oxidized NADPH---hemoprotein reductase] + 2 H2O (R12278, EC 1.14.19.76). Catalysed by flavone synthase II: 111402974.
Biochanin A => 2'-Hydroxybiochanin A. Biochanin A + [Reduced NADPH---hemoprotein reductase] + Oxygen <=> 2'-Hydroxybiochanin A + [Oxidized NADPH---hemoprotein reductase] + H2O (R06561, EC 1.14.14.90). Catalysed by isoflavone/4'-methoxyisoflavone 2'-hydroxylase: 111367220.
Genistein => 2'-Hydroxygenistein. Genistein + [Reduced NADPH---hemoprotein reductase] + Oxygen <=> 2'-Hydroxygenistein + [Oxidized NADPH---hemoprotein reductase] + H2O (R06607, EC 1.14.14.90). Catalysed by isoflavone/4'-methoxyisoflavone 2'-hydroxylase: 111367220.

Name of this pathway: Isoflavonoid biosynthesis - Olea europaea var. sylvestris (wild olive)
KEGG pathway oeu00943
Class: Metabolism > Biosynthesis of other secondary metabolites
